Organism: Halapricum desulfuricans. Proteins placed by automatic annotation (unreviewed entries).

Other members. Genes: cyoB (HSR122_2325, A0A897N9Y3), cyoB (HSEST_1335, A0A897NPY5)

Pathway: oxidative phosphorylation (energy metabolism) in Halapricum desulfuricans.
